Organism: Exiguobacterium sp. AT1b. Proteins placed by automatic annotation (unreviewed entries).

Other members. Genes: EAT1b_1274 (C4KYN8), EAT1b_0192 (C4L1V1)

Pathway: sucrose metabolism (glycan biosynthesis) in Exiguobacterium sp. AT1b.
